EMBL GEMs Hydrogenoanaerobacterium saccharovorans CGMCC 1 5070: Murein Recycling
Organism: Hydrogenoanaerobacterium saccharovorans CGMCC 1 5070
3 reactions and 3 genes.
The model file names no subsystems; reactions are grouped by the subsystem or pathway that their identifiers have in BiGG, VMH, KEGG or MetaCyc, so a group may be only a fragment of its pathway.

reaction | equation | compartment | EC | gene rule | PMID
LALGP: L-alanyl-gamma-L-glutamate peptidase | L-alanine-L-glutamate + H2O -> L-Alanine + L-Glutamate | cytosol | 3.4.13.18 | WP_092750969.1 | -
MLTGY1pp: Murein lytic transglycosylase (murein4p4p) (periplasm) | Two linked disacharide tetrapeptide murein units (uncrosslinked, middle of chain) -> 2 N-Acetyl-D-glucosamine(anhydrous)N-Acetylmuramyl-tetrapeptide | periplasm | - | WP_092752681.1 | -
AGM4PApp: N-Acetyl-D-glucosamine(anhydrous)N-Acetylmuramyl-tetrapeptide amidase (periplasm) | N-Acetyl-D-glucosamine(anhydrous)N-Acetylmuramyl-tetrapeptide + H2O -> L-alanine-D-glutamate-meso-2,6-diaminoheptanedioate-D-alanine + N-Acetyl-D-glucosamine(anhydrous)N-Acetylmuramic acid | periplasm | - | WP_092753903.1 | -

Genes: WP_092753903.1, WP_092750969.1, WP_092752681.1